One carbon pool by folate - Lacinutrix neustonica
KEGG pathway lnu00670
Organism: Lacinutrix neustonica (Prokaryotes > Bacteria > Bacteroidota > Lacinutrix)
Genes are placed on KEGG's reference pathway by orthology. The organism may not use every step.
Class: Metabolism > Metabolism of cofactors and vitamins

Reactions
Tetrahydrofolate <=> 5,10-Methylenetetrahydrofolate. [Protein]-S8-aminomethyldihydrolipoyllysine + Tetrahydrofolate <=> Dihydrolipoylprotein + 5,10-Methylenetetrahydrofolate + Ammonia (R04125, EC 2.1.2.10). Catalysed by glycine cleavage system T protein (aminomethyltransferase): gcvT (N7U66_04110).
5,10-Methylenetetrahydrofolate <=> Dihydrofolate. dUMP + 5,10-Methylenetetrahydrofolate <=> Dihydrofolate + dTMP (R02101, EC 2.1.1.45). Catalysed by thymidylate synthase: N7U66_09785.
5,10-Methylenetetrahydrofolate => 5-Methyltetrahydrofolate. 5-Methyltetrahydrofolate + NAD+ <=> 5,10-Methylenetetrahydrofolate + NADH + H+ (R07168, EC 1.5.1.54). Catalysed by methylenetetrahydrofolate reductase (NADH): metF (N7U66_16315).
5,10-Methenyltetrahydrofolate => Folinic acid. Folinic acid <=> 5,10-Methenyltetrahydrofolate + H2O (R02300, EC 2.1.2.10). Catalysed by glycine cleavage system T protein (aminomethyltransferase): gcvT.
10-Formyltetrahydrofolate <=> Tetrahydrofolate. 10-Formyltetrahydrofolate + 1-(5'-Phosphoribosyl)-5-amino-4-imidazolecarboxamide <=> Tetrahydrofolate + 1-(5'-Phosphoribosyl)-5-formamido-4-imidazolecarboxamide (R04560, EC 2.1.2.3). Catalysed by phosphoribosylaminoimidazolecarboxamide formyltransferase / IMP cyclohydrolase: purH (N7U66_16535).
